A KEGG organism pathway
Organism: Lacticaseibacillus casei 12A (Prokaryotes > Bacteria > Bacilli > Lacticaseibacillus)
Derived from the reference map by orthology, which does not show that the pathway is active here.

## Reaction sequence 1 (genes listed for only part of it)
1. Chorismate => Anthranilate. Reaction R00985 or R00986. No gene is listed for this step.
2. Anthranilate <=> N-(5-Phospho-D-ribosyl)anthranilate. N-(5-Phospho-D-ribosyl)anthranilate + Diphosphate <=> Anthranilate + 5-Phospho-alpha-D-ribose 1-diphosphate (R01073, EC 2.4.2.18). Catalysed by anthranilate phosphoribosyltransferase: LCA12A_1023.
3. N-(5-Phospho-D-ribosyl)anthranilate <=> 1-(2-Carboxyphenylamino)-1-deoxy-D-ribulose 5-phosphate (R03509, EC 5.3.1.24). Catalysed by phosphoribosylanthranilate isomerase: LCA12A_1021.
4. 1-(2-Carboxyphenylamino)-1-deoxy-D-ribulose 5-phosphate <=> Indoleglycerol phosphate. 1-(2-Carboxyphenylamino)-1-deoxy-D-ribulose 5-phosphate <=> Indoleglycerol phosphate + CO2 + H2O (R03508, EC 4.1.1.48). Catalysed by indole-3-glycerol phosphate synthase: LCA12A_1022.
5. Indoleglycerol phosphate <=> L-Tryptophan. L-Serine + Indoleglycerol phosphate <=> L-Tryptophan + D-Glyceraldehyde 3-phosphate + H2O (R02722, EC 4.2.1.20). Catalysed by tryptophan synthase alpha chain: LCA12A_1019; tryptophan synthase beta chain: LCA12A_1020.

## Further reactions
- Chorismate <=> Prephenate (R01715, EC 5.4.99.5). Catalysed by chorismate mutase: LCA12A_2337.
- Phenylpyruvate <=> L-Phenylalanine. L-Phenylalanine + 2-Oxoglutarate <=> Phenylpyruvate + L-Glutamate (R00694, EC 2.6.1.9). Catalysed by histidinol-phosphate aminotransferase: LCA12A_1620, LCA12A_1630.
- 3-(4-Hydroxyphenyl)pyruvate <=> L-Tyrosine. L-Tyrosine + 2-Oxoglutarate <=> 3-(4-Hydroxyphenyl)pyruvate + L-Glutamate (R00734, EC 2.6.1.9). Catalysed by histidinol-phosphate aminotransferase: LCA12A_1620, LCA12A_1630.
- Indoleglycerol phosphate <=> Indole. Indoleglycerol phosphate <=> Indole + D-Glyceraldehyde 3-phosphate (R02340, EC 4.2.1.20). Catalysed by tryptophan synthase alpha chain: LCA12A_1019; tryptophan synthase beta chain: LCA12A_1020.
- Indole => L-Tryptophan. L-Serine + Indole <=> L-Tryptophan + H2O (R00674, EC 4.2.1.20). Catalysed by tryptophan synthase alpha chain: LCA12A_1019; tryptophan synthase beta chain: LCA12A_1020.

## Compounds on the reference map, across all species
Phosphoenolpyruvate; L-Tryptophan; L-Phenylalanine; L-Tyrosine; Anthranilate; 5-Phospho-alpha-D-ribose 1-diphosphate; Phenylpyruvate; 3,4-Dihydroxybenzoate; Chorismate; Prephenate; D-Erythrose 4-phosphate; Quinate; D-Fructose 1,6-bisphosphate; L-Aspartate 4-semialdehyde; Indole; Shikimate; 3-Hydroxybenzoate; L-Arogenate; 3-Dehydroquinate; D-Fructose 1-phosphate; 3-(4-Hydroxyphenyl)pyruvate; 5-O-(1-Carboxyvinyl)-3-phosphoshikimate; 1-(2-Carboxyphenylamino)-1-deoxy-D-ribulose 5-phosphate; 3-Dehydroshikimate; Shikimate 3-phosphate; Indoleglycerol phosphate; N-(5-Phospho-D-ribosyl)anthranilate; 2-Dehydro-3-deoxy-D-arabino-heptonate 7-phosphate; 6-Deoxy-5-ketofructose 1-phosphate; 2-Amino-3,7-dideoxy-D-threo-hept-6-ulosonic acid; L-Homophenylalanine; 2-Oxo-4-phenylbutyric acid; 2-Benzylmalic acid; 3-Benzylmalic acid; (4R,5R)-4,5-Dihydroxycyclohexa-1(6),2-diene-1-carboxylate

The pathway described above: Phenylalanine, tyrosine and tryptophan biosynthesis - Lacticaseibacillus casei 12A
KEGG pathway lcx00400
Class: Metabolism > Amino acid metabolism

## Related pathways
- Glycolysis / Gluconeogenesis; Pentose phosphate pathway; Ubiquinone and other terpenoid-quinone biosynthesis; Tyrosine metabolism; Phenylalanine metabolism; Benzoate degradation; Tryptophan metabolism; Carbon fixation by Calvin cycle; Folate biosynthesis
